RNA degradation - Buttiauxella ferragutiae
KEGG pathway bft03018
Organism: Buttiauxella ferragutiae (Prokaryotes > Bacteria > Enterobacteria > Buttiauxella)
Genes are placed on KEGG's reference pathway by orthology. The organism may not use every step.
Class: Genetic Information Processing > Folding, sorting and degradation

The correct processing, quality control and turnover of cellular RNA molecules are critical to many aspects in the expression of genetic information. In eukaryotes, two major pathways of mRNA decay exist and both pathways are initiated by poly(A) shortening of the mRNA. In the 5' to 3' pathway, this is followed by decapping which then permits the 5' to 3' exonucleolytic degradation of transcripts. In the 3' to 5' pathway, the exosome, a large multisubunit complex, plays a key role. The exosome exists in archaeal cells, too. In bacteria, endoribonuclease E, a key enzyme involved in RNA decay and processing, organizes a protein complex called degradosome. RNase E or R interacts with the phosphate-dependent exoribonuclease polynucleotide phosphorylase, DEAD-box helicases, and additional factors in the RNA-degrading complex.

[Genes]
* rppH (MNO13_04305): RNA pyrophosphohydrolase [K08311; EC 3.6.1.-]
* rne (MNO13_15590): ribonuclease E [K08300; EC 3.1.26.12]
* rhlB (MNO13_23540): ATP-dependent RNA helicase RhlB [K03732; EC 5.6.2.7]
* eno (MNO13_04540): phosphopyruvate hydratase [K01689; EC 4.2.1.11]
* pnp (MNO13_02555): polyribonucleotide nucleotidyltransferase [K00962; EC 2.7.7.8]
* rhlE (MNO13_17270): ATP-dependent RNA helicase RhlE [K11927; EC 5.6.2.7]
* rnr (MNO13_22070): ribonuclease R [K12573; EC 3.1.13.1]
* MNO13_02570: DEAD/DEAH family ATP-dependent RNA helicase [K05592; EC 5.6.2.7]
* recQ (MNO13_23375): ATP-dependent DNA helicase RecQ [K03654; EC 5.6.2.4]
* rho (MNO13_23530): transcription termination factor Rho [K03628]
* pfkA (MNO13_23860): 6-phosphofructokinase [K00850; EC 2.7.1.11]
* dnaK (MNO13_03250): molecular chaperone DnaK [K04043]
* MNO13_21065: Hsp70 family protein [K04043]
* groL (MNO13_22245): chaperonin GroEL [K04077; EC 5.6.1.7]
* hfq (MNO13_22105): RNA chaperone Hfq [K03666]
* ppk1 (MNO13_06005): polyphosphate kinase 1 [K00937; EC 2.7.4.1]
* pcnB (MNO13_19930): polynucleotide adenylyltransferase PcnB [K00970; EC 2.7.7.19]
